One subsystem of EMBL GEMs Arenibacter latericius DSM 15913, a genome-scale metabolic model of Arenibacter latericius DSM 15913: 14 reactions and 12 genes.
The model file names no subsystems; reactions are grouped by the subsystem or pathway that their identifiers have in BiGG, VMH, KEGG or MetaCyc, so a group may be only a fragment of its pathway.

reaction | equation | compartment | EC | gene rule | PMID
Glycerol-3-phosphate dehydrogenase (ubiquinone-8) | Glycerol 3-phosphate + Ubiquinone-8 → Dihydroxyacetone phosphate + Ubiquinol-8 | cytosol | - | WP_034255974.1 | -
Glycerol-3-phosphate dehydrogenase (menaquinone-8) | Glycerol 3-phosphate + Menaquinone 8 → Dihydroxyacetone phosphate + Menaquinol 8 | cytosol | - | WP_034255974.1 | -
Glucose dehydrogenase (ubiquinone-8 as acceptor) | Ubiquinone-8 [cytosol] + D-Glucose [extracellular space] + H2O [extracellular space] → Ubiquinol-8 [cytosol] + D-Gluconate [extracellular space] + H+ [extracellular space] | several | - | WP_051254272.1 | -
Glucose dehydrogenase (ubiquinone-8 as acceptor) (periplasm) | Ubiquinone-8 [cytosol] + D-Glucose [periplasm] + H2O [periplasm] → Ubiquinol-8 [cytosol] + D-Gluconate [periplasm] + H+ [periplasm] | several | - | WP_026808985.1 or WP_051254272.1 | -
L-Lactate dehydrogenase (ubiquinone) | L-Lactate + Ubiquinone-8 → Pyruvate + Ubiquinol-8 | cytosol | 1.1.2.3 | WP_026809561.1 or WP_026809967.1 | -
L-Lactate dehydrogenase (menaquinone) | L-Lactate + Menaquinone 8 → Menaquinol 8 + Pyruvate | cytosol | 1.1.2.3 | WP_026809561.1 or WP_026809967.1 | -
NADH dehydrogenase (menaquinone-8 & 0 protons) | H+ + Menaquinone 8 + Nicotinamide adenine dinucleotide - reduced → Menaquinol 8 + Nicotinamide adenine dinucleotide | cytosol | - | WP_026809673.1 | -
NADH dehydrogenase (ubiquinone-8 ) | H+ + Nicotinamide adenine dinucleotide - reduced + Ubiquinone-8 → Nicotinamide adenine dinucleotide + Ubiquinol-8 | cytosol | - | WP_026809673.1 | -
NADPH Quinone Reductase (Ubiquinone-8) | H+ + Nicotinamide adenine dinucleotide phosphate - reduced + Ubiquinone-8 → Nicotinamide adenine dinucleotide phosphate + Ubiquinol-8 | cytosol | - | WP_026811156.1 | -
QRr | H+ + Nicotinamide adenine dinucleotide phosphate - reduced + Ubiquinone → Nicotinamide adenine dinucleotide phosphate + Ubiquinol | cytosol | - | WP_026811156.1 | -
Thioredoxin reductase (NADPH) | H+ + Nicotinamide adenine dinucleotide phosphate - reduced + Oxidized thioredoxin → Nicotinamide adenine dinucleotide phosphate + Reduced thioredoxin | cytosol | 1.8.1.9 | WP_026809144.1 or WP_026811432.1 or WP_026811700.1 or WP_034256410.1 or (WP_026811432.1 and WP_026811575.1) or (WP_026811432.1 and WP_034256410.1) | -
Dimethyl sulfoxide reductase (Demethylmenaquinol 8) | 2-Demethylmenaquinol 8 [cytosol] + Dimethyl sulfoxide [extracellular space] → 2-Demethylmenaquinone 8 [cytosol] + Dimethyl sulfide [extracellular space] + H2O [extracellular space] | several | - | - | -
Glycerol-3-phosphate dehydrogenase (demethylmenaquinone-8) | 2-Demethylmenaquinone 8 + Glycerol 3-phosphate → 2-Demethylmenaquinol 8 + Dihydroxyacetone phosphate | cytosol | 1.1.99.5 | WP_034255974.1 | -
NADH dehydrogenase (demethylmenaquinone-8 & 0 protons) | 2-Demethylmenaquinone 8 + H+ + Nicotinamide adenine dinucleotide - reduced → 2-Demethylmenaquinol 8 + Nicotinamide adenine dinucleotide | cytosol | - | WP_026809673.1 | -

Genes: WP_034255974.1, WP_051254272.1, WP_026808985.1, WP_026809561.1, WP_026809967.1, WP_026809673.1, WP_026811156.1, WP_026809144.1, WP_026811432.1, WP_026811700.1, WP_034256410.1, WP_026811575.1

Subsystem: Oxidative Phosphorylation